Organism: Winogradskyella jejuensis. Proteins placed by automatic annotation (unreviewed entries).

Sub-pathway: adenosylcobalamin from cob(II)yrinate a,c-diamide
Step 2 of 7: corrinoid adenosyltransferase (EC 2.5.1.17). Genes: SAMN05444148_1872 (A0A1M5SHY9)
  2 cob(II)alamin + reduced [electron-transfer flavoprotein] + 2 ATP = 2 adenosylcob(III)alamin + 2 triphosphate + oxidized [electron-transfer flavoprotein] + 3 H(+) [RHEA:28671]
  2 cob(II)yrinate a,c diamide + reduced [electron-transfer flavoprotein] + 2 ATP = 2 adenosylcob(III)yrinate a,c-diamide + 2 triphosphate + oxidized [electron-transfer flavoprotein] + 3 H(+) [RHEA:11528]

Pathway: adenosylcobalamin biosynthesis (cofactor biosynthesis) in Winogradskyella jejuensis.
